Organism: Oryza sativa Kitaake
Source: MapMan bin assignment (PLAZA 5.0)

Genes assigned to this bin (1):
- OsKitaake06g288400

MapMan bin: DNA damage response > DNA damage sensing and signalling > DNA damage checkpoint activation > ATR-ATRIP DNA damage sensor complex > kinase component ATR
Identifier: 14.1.3.1.1
Parent bin: DNA damage response > DNA damage sensing and signalling > DNA damage checkpoint activation > ATR-ATRIP DNA damage sensor complex
